Degradation of flavonoids - Mycobacteroides saopaulense
KEGG pathway msao00946
Organism: Mycobacteroides saopaulense (Prokaryotes > Bacteria > Actinomycetota > Mycobacteroides)
Derived from the reference map by orthology, which does not show that the pathway is active here.
Class: Metabolism > Biosynthesis of other secondary metabolites

[Reactions]
* Daidzin => Daidzein. Daidzin + H2O <=> Daidzein + beta-D-Glucose (R13051, EC 3.2.1.21). Catalysed by beta-glucosidase: MYCSP_14540.
* Genistin => Genistein. Genistin + H2O <=> Genistein + beta-D-Glucose (R13052, EC 3.2.1.21). Catalysed by beta-glucosidase: MYCSP_14540.
* Isoquercitrin => Quercetin. Isoquercitrin + H2O <=> Quercetin + beta-D-Glucose (R13065, EC 3.2.1.21). Catalysed by beta-glucosidase: MYCSP_14540.
* Naringenin 7-O-beta-D-glucoside => Naringenin. Naringenin 7-O-beta-D-glucoside + H2O <=> Naringenin + beta-D-Glucose (R13081, EC 3.2.1.21). Catalysed by beta-glucosidase: MYCSP_14540.
